One subsystem of EMBL GEMs Beggiatoa leptomitiformis D 402, a genome-scale metabolic model of Beggiatoa leptomitiformis D 402: 18 reactions and 6 genes.
The model file names no subsystems; reactions are grouped by the subsystem or pathway that their identifiers have in BiGG, VMH, KEGG or MetaCyc, so a group may be only a fragment of its pathway.

1. 4 aminobutyrate reversible transport in via proton symport
   4-Aminobutanoate [extracellular space] + H+ [extracellular space] <=> 4-Aminobutanoate [cytosol] + H+ [cytosol]

2. Acetoacetate transport via proton symport
   Acetoacetate [extracellular space] + H+ [extracellular space] <=> Acetoacetate [cytosol] + H+ [cytosol]

3. Acetaldehyde reversible transport
   Acetaldehyde [extracellular space] <=> Acetaldehyde [cytosol]
   Genes: none (spontaneous)

4. Benzoate transport (diffusion)
   Benzoate [extracellular space] <=> Benzoate [cytosol]
   Genes: none (spontaneous)

5. CO2 transporter via diffusion
   CO2 [extracellular space] <=> CO2 [cytosol]
   Genes: none (spontaneous)

6. Ethanolamine transport via diffusion  extracellular
   Ethanolamine [extracellular space] <=> Ethanolamine [cytosol]

7. H2O transport via diffusion
   H2O [extracellular space] <=> H2O [cytosol]
   Genes: WP_062147416.1 (can also be spontaneous)

8. H2St
   Hydrogen sulfide [extracellular space] <=> Hydrogen sulfide [cytosol]
   Genes: none (spontaneous)

9. Potassium reversible transport  via proton symport
   H+ [extracellular space] + Potassium [extracellular space] => H+ [cytosol] + Potassium [cytosol]
   Genes: WP_062147543.1 or WP_062154582.1

10. Sodium proton antiporter  HNA is 11
   Sodium [cytosol] + H+ [extracellular space] => H+ [cytosol] + Sodium [extracellular space]
   Genes: WP_062153204.1

11. Ammonia reversible transport
   Ammonium [extracellular space] <=> Ammonium [cytosol]
   Genes: WP_062151553.1 (can also be spontaneous)

12. NO transport (diffusion)
   Nitric oxide [extracellular space] <=> Nitric oxide [cytosol]

13. O2 transport  diffusion
   O2 [extracellular space] <=> O2 [cytosol]
   Genes: none (spontaneous)

14. Phosphate reversible transport via symport
   H+ [extracellular space] + Phosphate [extracellular space] <=> H+ [cytosol] + Phosphate [cytosol]
   Genes: WP_062153960.1

15. Pantothenate sodium symporter
   Sodium [extracellular space] + (R)-Pantothenate [extracellular space] <=> Sodium [cytosol] + (R)-Pantothenate [cytosol]

16. Spermidine transport out via proton antiport
   Spermidine [cytosol] + H+ [extracellular space] => H+ [cytosol] + Spermidine [extracellular space]

17. Thiamine transport in via proton symport
   H+ [extracellular space] + Thiamin [extracellular space] => H+ [cytosol] + Thiamin [cytosol]

18. Xanthosine transport in via proton symport
   H+ [extracellular space] + Xanthosine [extracellular space] <=> H+ [cytosol] + Xanthosine [cytosol]

Subsystem: Transport, extracellular